One subsystem of Path2Models BMID000000140914, a genome-scale metabolic model of Xanthomonas albilineans (strain GPE PC73 / CFBP 7063): 2 reactions and 5 genes.
The model assigns no subsystems; reactions are grouped by the KEGG pathway of their KEGG reaction, so a group may be only a fragment of its pathway. Arrows are two-way because the pipeline did not curate directions.

- H(+) + D-alanyl-D-alanine + ADP + phosphate ⇌ 2 D-alanine zwitterion + ATP in the intracellular. D-alanine:D-alanine ligase (ADP-forming) (EC 6.3.2.4), encoded by XALc_2812 or MetaCyc_GJN1_2804_MONOMER.
- D-alanine zwitterion ⇌ L-alanine zwitterion in the intracellular. alanine racemase (EC 5.1.1.1), encoded by XALc_2934 or MetaCyc_GJN1_2154_MONOMER or MetaCyc_GJN1_2926_MONOMER.

Genes: XALc_2812, MetaCyc_GJN1_2804_MONOMER, XALc_2934, MetaCyc_GJN1_2154_MONOMER, MetaCyc_GJN1_2926_MONOMER

Subsystem: D-Alanine metabolism